GDP-alpha-D-mannose biosynthesis in Vespula germanica

Class: Nucleotide-sugar biosynthesis. Proteins placed by automatic annotation (unreviewed entries).

Sub-pathway: alpha-D-mannose 1-phosphate from D-fructose 6-phosphate
Step 1 of 2: mannose-6-phosphate isomerase (EC 5.3.1.8). Genes: HZH68_003166 (A0A834NNQ7)
  D-mannose 6-phosphate = D-fructose 6-phosphate [RHEA:12356]
Step 2 of 2: phosphomannomutase (EC 5.4.2.8). Genes: HZH68_013679 (A0A834JG69)
  alpha-D-mannose 1-phosphate = D-mannose 6-phosphate [RHEA:11140]

Not placed at a step:
Other members. Genes: HZH68_009927 (A0A834JY99)
